Gamma carboxylation, hypusinylation, hydroxylation, and arylsulfatase activation

Organism: Plasmodium falciparum
Source: Reactome R-PFA-163841; GO: post-translational protein modification (GO:0043687)

Inferred computationally, by protein orthology, from the curated human pathway; names of forms and residue numbers follow that pathway's proteins.

Parent pathway: Post-translational protein modification
Child pathways:
- Hypusinylation
- Protein hydroxylation
- Synthesis of diphthamide-EEF2

Steps:

Reaction 1: ICMT:Zn2+ transfers CH3 from AdoMet to isoprenylated proteins
Inputs: S-FARN-Cys + SAM
Outputs: S-FARN-CME + SAH
Takes place in: cytosol
Catalyst: ICMT:Zn2+ [endoplasmic reticulum membrane], protein C-terminal S-isoprenylcysteine carboxyl O-methyltransferase activity (EC 2.1.1.100)
Where:
  S-FARN-Cys = S-[(2E,6E)-farnesyl]-L-cysteine residue
  SAM = S-adenosyl-L-methionine zwitterion
  S-FARN-CME = S-[(2E,6E)-farnesyl]-L-cysteine methyl ester
  SAH = S-adenosyl-L-homocysteine zwitterion
  ICMT:Zn2+ = complex of ICMT (PF3D7_1236800), Zn2+
PMID: 19158273, 24971579, 22195972, 25059662

Members (sub-pathways included) (12): PF3D7_0502800, PF3D7_0602800, PF3D7_1009000, PF3D7_1204300, PF3D7_1217800, PF3D7_1236800, PF3D7_1302600, PF3D7_1412600, PF3D7_1413800, PF3D7_1429500, PF3D7_1451100, Q8IDR9